ecModel_batch (Yeast-Species-GEMs, ec_Kluyveromyces_marxianus_GEM): Reactions with no subsystem (part 6 of 17)
Organism: Kluyveromyces marxianus
3332 reactions and 596 genes.

- phosphatidyl-L-serine (1-16:1, 2-16:1) [endoplasmic reticulum membrane] -> 0.731948 phosphatidyl-L-serine backbone [endoplasmic reticulum membrane] + 0.508826 C16:1 chain [cytoplasm]. phosphatidyl-L-serine (1-16:1, 2-16:1) [endoplasmic reticulum membrane] SLIME rxn, no gene assigned.
- phosphatidyl-L-serine (1-16:1, 2-16:1) [endoplasmic reticulum membrane] -> phosphatidyl-L-serine (1-16:1, 2-16:1) [mitochondrial membrane]. phosphatidyl-L-serine (1-16:1, 2-16:1) transport, ER membrane-mitochondrial membrane, no gene assigned.
- phosphatidyl-L-serine (1-16:1, 2-16:1) [mitochondrial membrane] -> phosphatidyl-L-serine (1-16:1, 2-16:1) [endoplasmic reticulum membrane]. phosphatidyl-L-serine (1-16:1, 2-16:1) transport, ER membrane-mitochondrial membrane (reversible), no gene assigned.
- phosphatidyl-L-serine (1-16:1, 2-16:1) [endoplasmic reticulum membrane] -> phosphatidyl-L-serine (1-16:1, 2-16:1) [vacuolar membrane]. phosphatidyl-L-serine (1-16:1, 2-16:1) transport, ER membrane-vacuolar membrane, no gene assigned.
- phosphatidyl-L-serine (1-16:1, 2-16:1) [vacuolar membrane] -> phosphatidyl-L-serine (1-16:1, 2-16:1) [endoplasmic reticulum membrane]. phosphatidyl-L-serine (1-16:1, 2-16:1) transport, ER membrane-vacuolar membrane (reversible), no gene assigned.
- phosphatidyl-L-serine (1-16:1, 2-16:1) -> pmet_r_3814 in the endoplasmic reticulum membrane. phosphatidyl-L-serine (1-16:1, 2-16:1) transport, ER membrane-Golgi membrane (arm), encoded by NEO1 or DNF3.
- 1.0288e-10 prot_W0TIS0 [cytoplasm] + pmet_r_3814 [endoplasmic reticulum membrane] -> phosphatidyl-L-serine (1-16:1, 2-16:1) [Golgi membrane]. phosphatidyl-L-serine (1-16:1, 2-16:1) transport, ER membrane-Golgi membrane (No1), encoded by NEO1.
- phosphatidyl-L-serine (1-16:1, 2-16:1) [endoplasmic reticulum membrane] + 1.0288e-10 prot_W0TIS0 [cytoplasm] -> phosphatidyl-L-serine (1-16:1, 2-16:1) [cell envelope]. phosphatidyl-L-serine (1-16:1, 2-16:1) transport, ER membrane-cell envelope (No1), encoded by NEO1.
- phosphatidyl-L-serine (1-16:1, 2-16:1) [cell envelope] + 1.0288e-10 prot_W0TIS0 [cytoplasm] -> phosphatidyl-L-serine (1-16:1, 2-16:1) [endoplasmic reticulum membrane]. phosphatidyl-L-serine (1-16:1, 2-16:1) transport, ER membrane-cell envelope (reversible) (No1), encoded by NEO1.
- 1.0288e-10 prot_W0T657 [cytoplasm] + pmet_r_3814_REV [Golgi membrane] -> phosphatidyl-L-serine (1-16:1, 2-16:1) [endoplasmic reticulum membrane]. phosphatidyl-L-serine (1-16:1, 2-16:1) transport, ER membrane-Golgi membrane (reversible) (No2), encoded by DNF3.
- 1.0288e-10 prot_W0T657 [cytoplasm] + pmet_r_3815 [endoplasmic reticulum membrane] -> phosphatidyl-L-serine (1-18:0, 2-16:1) [Golgi membrane]. phosphatidyl-L-serine (1-18:0, 2-16:1) transport, ER membrane-Golgi membrane (No2), encoded by DNF3.
- phosphatidyl-L-serine (1-18:0, 2-16:1) -> pmet_r_3815_REV in the Golgi membrane. phosphatidyl-L-serine (1-18:0, 2-16:1) transport, ER membrane-Golgi membrane (reversible) (arm), encoded by NEO1 or DNF3.
- 1.0288e-10 prot_W0TIS0 [cytoplasm] + pmet_r_3815_REV [Golgi membrane] -> phosphatidyl-L-serine (1-18:0, 2-16:1) [endoplasmic reticulum membrane]. phosphatidyl-L-serine (1-18:0, 2-16:1) transport, ER membrane-Golgi membrane (reversible) (No1), encoded by NEO1.
- phosphatidyl-L-serine (1-18:0, 2-16:1) [endoplasmic reticulum membrane] -> 0.762018 phosphatidyl-L-serine backbone [endoplasmic reticulum membrane] + 0.254413 C16:1 chain [cytoplasm] + 0.284483 C18:0 chain [cytoplasm]. phosphatidyl-L-serine (1-18:0, 2-16:1) [endoplasmic reticulum membrane] SLIME rxn, no gene assigned.
- phosphatidyl-L-serine (1-18:0, 2-16:1) [endoplasmic reticulum membrane] -> phosphatidyl-L-serine (1-18:0, 2-16:1) [mitochondrial membrane]. phosphatidyl-L-serine (1-18:0, 2-16:1) transport, ER membrane-mitochondrial membrane, no gene assigned.
- phosphatidyl-L-serine (1-18:0, 2-16:1) [mitochondrial membrane] -> phosphatidyl-L-serine (1-18:0, 2-16:1) [endoplasmic reticulum membrane]. phosphatidyl-L-serine (1-18:0, 2-16:1) transport, ER membrane-mitochondrial membrane (reversible), no gene assigned.
- phosphatidyl-L-serine (1-18:0, 2-16:1) [endoplasmic reticulum membrane] -> phosphatidyl-L-serine (1-18:0, 2-16:1) [vacuolar membrane]. phosphatidyl-L-serine (1-18:0, 2-16:1) transport, ER membrane-vacuolar membrane, no gene assigned.
- phosphatidyl-L-serine (1-18:0, 2-16:1) [vacuolar membrane] -> phosphatidyl-L-serine (1-18:0, 2-16:1) [endoplasmic reticulum membrane]. phosphatidyl-L-serine (1-18:0, 2-16:1) transport, ER membrane-vacuolar membrane (reversible), no gene assigned.
- phosphatidyl-L-serine (1-18:0, 2-16:1) -> pmet_r_3815 in the endoplasmic reticulum membrane. phosphatidyl-L-serine (1-18:0, 2-16:1) transport, ER membrane-Golgi membrane (arm), encoded by NEO1 or DNF3.
- 1.0288e-10 prot_W0TIS0 [cytoplasm] + pmet_r_3815 [endoplasmic reticulum membrane] -> phosphatidyl-L-serine (1-18:0, 2-16:1) [Golgi membrane]. phosphatidyl-L-serine (1-18:0, 2-16:1) transport, ER membrane-Golgi membrane (No1), encoded by NEO1.
- phosphatidyl-L-serine (1-18:0, 2-16:1) [endoplasmic reticulum membrane] + 1.0288e-10 prot_W0TIS0 [cytoplasm] -> phosphatidyl-L-serine (1-18:0, 2-16:1) [cell envelope]. phosphatidyl-L-serine (1-18:0, 2-16:1) transport, ER membrane-cell envelope (No1), encoded by NEO1.
- phosphatidyl-L-serine (1-18:0, 2-16:1) [cell envelope] + 1.0288e-10 prot_W0TIS0 [cytoplasm] -> phosphatidyl-L-serine (1-18:0, 2-16:1) [endoplasmic reticulum membrane]. phosphatidyl-L-serine (1-18:0, 2-16:1) transport, ER membrane-cell envelope (reversible) (No1), encoded by NEO1.
- 1.0288e-10 prot_W0T657 [cytoplasm] + pmet_r_3815_REV [Golgi membrane] -> phosphatidyl-L-serine (1-18:0, 2-16:1) [endoplasmic reticulum membrane]. phosphatidyl-L-serine (1-18:0, 2-16:1) transport, ER membrane-Golgi membrane (reversible) (No2), encoded by DNF3.
- 1.0288e-10 prot_W0T657 [cytoplasm] + pmet_r_3816 [endoplasmic reticulum membrane] -> phosphatidyl-L-serine (1-18:1, 2-16:1) [Golgi membrane]. phosphatidyl-L-serine (1-18:1, 2-16:1) transport, ER membrane-Golgi membrane (No2), encoded by DNF3.
- phosphatidyl-L-serine (1-18:1, 2-16:1) -> pmet_r_3816_REV in the Golgi membrane. phosphatidyl-L-serine (1-18:1, 2-16:1) transport, ER membrane-Golgi membrane (reversible) (arm), encoded by NEO1 or DNF3.
- 1.0288e-10 prot_W0TIS0 [cytoplasm] + pmet_r_3816_REV [Golgi membrane] -> phosphatidyl-L-serine (1-18:1, 2-16:1) [endoplasmic reticulum membrane]. phosphatidyl-L-serine (1-18:1, 2-16:1) transport, ER membrane-Golgi membrane (reversible) (No1), encoded by NEO1.
- phosphatidyl-L-serine (1-18:1, 2-16:1) [endoplasmic reticulum membrane] -> 0.760002 phosphatidyl-L-serine backbone [endoplasmic reticulum membrane] + 0.254413 C16:1 chain [cytoplasm] + 0.282467 C18:1 chain [cytoplasm]. phosphatidyl-L-serine (1-18:1, 2-16:1) [endoplasmic reticulum membrane] SLIME rxn, no gene assigned.
- phosphatidyl-L-serine (1-18:1, 2-16:1) [endoplasmic reticulum membrane] -> phosphatidyl-L-serine (1-18:1, 2-16:1) [mitochondrial membrane]. phosphatidyl-L-serine (1-18:1, 2-16:1) transport, ER membrane-mitochondrial membrane, no gene assigned.
- phosphatidyl-L-serine (1-18:1, 2-16:1) [mitochondrial membrane] -> phosphatidyl-L-serine (1-18:1, 2-16:1) [endoplasmic reticulum membrane]. phosphatidyl-L-serine (1-18:1, 2-16:1) transport, ER membrane-mitochondrial membrane (reversible), no gene assigned.
- phosphatidyl-L-serine (1-18:1, 2-16:1) [endoplasmic reticulum membrane] -> phosphatidyl-L-serine (1-18:1, 2-16:1) [vacuolar membrane]. phosphatidyl-L-serine (1-18:1, 2-16:1) transport, ER membrane-vacuolar membrane, no gene assigned.
- phosphatidyl-L-serine (1-18:1, 2-16:1) [vacuolar membrane] -> phosphatidyl-L-serine (1-18:1, 2-16:1) [endoplasmic reticulum membrane]. phosphatidyl-L-serine (1-18:1, 2-16:1) transport, ER membrane-vacuolar membrane (reversible), no gene assigned.
- phosphatidyl-L-serine (1-18:1, 2-16:1) -> pmet_r_3816 in the endoplasmic reticulum membrane. phosphatidyl-L-serine (1-18:1, 2-16:1) transport, ER membrane-Golgi membrane (arm), encoded by NEO1 or DNF3.
- 1.0288e-10 prot_W0TIS0 [cytoplasm] + pmet_r_3816 [endoplasmic reticulum membrane] -> phosphatidyl-L-serine (1-18:1, 2-16:1) [Golgi membrane]. phosphatidyl-L-serine (1-18:1, 2-16:1) transport, ER membrane-Golgi membrane (No1), encoded by NEO1.
- phosphatidyl-L-serine (1-18:1, 2-16:1) [endoplasmic reticulum membrane] + 1.0288e-10 prot_W0TIS0 [cytoplasm] -> phosphatidyl-L-serine (1-18:1, 2-16:1) [cell envelope]. phosphatidyl-L-serine (1-18:1, 2-16:1) transport, ER membrane-cell envelope (No1), encoded by NEO1.
- phosphatidyl-L-serine (1-18:1, 2-16:1) [cell envelope] + 1.0288e-10 prot_W0TIS0 [cytoplasm] -> phosphatidyl-L-serine (1-18:1, 2-16:1) [endoplasmic reticulum membrane]. phosphatidyl-L-serine (1-18:1, 2-16:1) transport, ER membrane-cell envelope (reversible) (No1), encoded by NEO1.
- 1.0288e-10 prot_W0T657 [cytoplasm] + pmet_r_3816_REV [Golgi membrane] -> phosphatidyl-L-serine (1-18:1, 2-16:1) [endoplasmic reticulum membrane]. phosphatidyl-L-serine (1-18:1, 2-16:1) transport, ER membrane-Golgi membrane (reversible) (No2), encoded by DNF3.
- 1.0288e-10 prot_W0T657 [cytoplasm] + pmet_r_3817 [endoplasmic reticulum membrane] -> phosphatidyl-L-serine (1-16:0, 2-18:1) [Golgi membrane]. phosphatidyl-L-serine (1-16:0, 2-18:1) transport, ER membrane-Golgi membrane (No2), encoded by DNF3.
- phosphatidyl-L-serine (1-16:0, 2-18:1) -> pmet_r_3817_REV in the Golgi membrane. phosphatidyl-L-serine (1-16:0, 2-18:1) transport, ER membrane-Golgi membrane (reversible) (arm), encoded by NEO1 or DNF3.
- 1.0288e-10 prot_W0TIS0 [cytoplasm] + pmet_r_3817_REV [Golgi membrane] -> phosphatidyl-L-serine (1-16:0, 2-18:1) [endoplasmic reticulum membrane]. phosphatidyl-L-serine (1-16:0, 2-18:1) transport, ER membrane-Golgi membrane (reversible) (No1), encoded by NEO1.
- phosphatidyl-L-serine (1-16:0, 2-18:1) [endoplasmic reticulum membrane] -> 0.762018 phosphatidyl-L-serine backbone [endoplasmic reticulum membrane] + 0.256429 C16:0 chain [cytoplasm] + 0.282467 C18:1 chain [cytoplasm]. phosphatidyl-L-serine (1-16:0, 2-18:1) [endoplasmic reticulum membrane] SLIME rxn, no gene assigned.
- phosphatidyl-L-serine (1-16:0, 2-18:1) [endoplasmic reticulum membrane] -> phosphatidyl-L-serine (1-16:0, 2-18:1) [mitochondrial membrane]. phosphatidyl-L-serine (1-16:0, 2-18:1) transport, ER membrane-mitochondrial membrane, no gene assigned.
- phosphatidyl-L-serine (1-16:0, 2-18:1) [mitochondrial membrane] -> phosphatidyl-L-serine (1-16:0, 2-18:1) [endoplasmic reticulum membrane]. phosphatidyl-L-serine (1-16:0, 2-18:1) transport, ER membrane-mitochondrial membrane (reversible), no gene assigned.
- phosphatidyl-L-serine (1-16:0, 2-18:1) [endoplasmic reticulum membrane] -> phosphatidyl-L-serine (1-16:0, 2-18:1) [vacuolar membrane]. phosphatidyl-L-serine (1-16:0, 2-18:1) transport, ER membrane-vacuolar membrane, no gene assigned.
- phosphatidyl-L-serine (1-16:0, 2-18:1) [vacuolar membrane] -> phosphatidyl-L-serine (1-16:0, 2-18:1) [endoplasmic reticulum membrane]. phosphatidyl-L-serine (1-16:0, 2-18:1) transport, ER membrane-vacuolar membrane (reversible), no gene assigned.
- phosphatidyl-L-serine (1-16:0, 2-18:1) -> pmet_r_3817 in the endoplasmic reticulum membrane. phosphatidyl-L-serine (1-16:0, 2-18:1) transport, ER membrane-Golgi membrane (arm), encoded by NEO1 or DNF3.
- 1.0288e-10 prot_W0TIS0 [cytoplasm] + pmet_r_3817 [endoplasmic reticulum membrane] -> phosphatidyl-L-serine (1-16:0, 2-18:1) [Golgi membrane]. phosphatidyl-L-serine (1-16:0, 2-18:1) transport, ER membrane-Golgi membrane (No1), encoded by NEO1.
- phosphatidyl-L-serine (1-16:0, 2-18:1) [endoplasmic reticulum membrane] + 1.0288e-10 prot_W0TIS0 [cytoplasm] -> phosphatidyl-L-serine (1-16:0, 2-18:1) [cell envelope]. phosphatidyl-L-serine (1-16:0, 2-18:1) transport, ER membrane-cell envelope (No1), encoded by NEO1.
- phosphatidyl-L-serine (1-16:0, 2-18:1) [cell envelope] + 1.0288e-10 prot_W0TIS0 [cytoplasm] -> phosphatidyl-L-serine (1-16:0, 2-18:1) [endoplasmic reticulum membrane]. phosphatidyl-L-serine (1-16:0, 2-18:1) transport, ER membrane-cell envelope (reversible) (No1), encoded by NEO1.
- 1.0288e-10 prot_W0T657 [cytoplasm] + pmet_r_3817_REV [Golgi membrane] -> phosphatidyl-L-serine (1-16:0, 2-18:1) [endoplasmic reticulum membrane]. phosphatidyl-L-serine (1-16:0, 2-18:1) transport, ER membrane-Golgi membrane (reversible) (No2), encoded by DNF3.
- 1.0288e-10 prot_W0T657 [cytoplasm] + pmet_r_3818 [endoplasmic reticulum membrane] -> phosphatidyl-L-serine (1-16:1, 2-18:1) [Golgi membrane]. phosphatidyl-L-serine (1-16:1, 2-18:1) transport, ER membrane-Golgi membrane (No2), encoded by DNF3.
- phosphatidyl-L-serine (1-16:1, 2-18:1) -> pmet_r_3818_REV in the Golgi membrane. phosphatidyl-L-serine (1-16:1, 2-18:1) transport, ER membrane-Golgi membrane (reversible) (arm), encoded by NEO1 or DNF3.
- 1.0288e-10 prot_W0TIS0 [cytoplasm] + pmet_r_3818_REV [Golgi membrane] -> phosphatidyl-L-serine (1-16:1, 2-18:1) [endoplasmic reticulum membrane]. phosphatidyl-L-serine (1-16:1, 2-18:1) transport, ER membrane-Golgi membrane (reversible) (No1), encoded by NEO1.
- phosphatidyl-L-serine (1-16:1, 2-18:1) [endoplasmic reticulum membrane] -> 0.760002 phosphatidyl-L-serine backbone [endoplasmic reticulum membrane] + 0.254413 C16:1 chain [cytoplasm] + 0.282467 C18:1 chain [cytoplasm]. phosphatidyl-L-serine (1-16:1, 2-18:1) [endoplasmic reticulum membrane] SLIME rxn, no gene assigned.
- phosphatidyl-L-serine (1-16:1, 2-18:1) [endoplasmic reticulum membrane] -> phosphatidyl-L-serine (1-16:1, 2-18:1) [mitochondrial membrane]. phosphatidyl-L-serine (1-16:1, 2-18:1) transport, ER membrane-mitochondrial membrane, no gene assigned.
- phosphatidyl-L-serine (1-16:1, 2-18:1) [mitochondrial membrane] -> phosphatidyl-L-serine (1-16:1, 2-18:1) [endoplasmic reticulum membrane]. phosphatidyl-L-serine (1-16:1, 2-18:1) transport, ER membrane-mitochondrial membrane (reversible), no gene assigned.
- phosphatidyl-L-serine (1-16:1, 2-18:1) [endoplasmic reticulum membrane] -> phosphatidyl-L-serine (1-16:1, 2-18:1) [vacuolar membrane]. phosphatidyl-L-serine (1-16:1, 2-18:1) transport, ER membrane-vacuolar membrane, no gene assigned.
- phosphatidyl-L-serine (1-16:1, 2-18:1) [vacuolar membrane] -> phosphatidyl-L-serine (1-16:1, 2-18:1) [endoplasmic reticulum membrane]. phosphatidyl-L-serine (1-16:1, 2-18:1) transport, ER membrane-vacuolar membrane (reversible), no gene assigned.
- phosphatidyl-L-serine (1-16:1, 2-18:1) -> pmet_r_3818 in the endoplasmic reticulum membrane. phosphatidyl-L-serine (1-16:1, 2-18:1) transport, ER membrane-Golgi membrane (arm), encoded by NEO1 or DNF3.
- 1.0288e-10 prot_W0TIS0 [cytoplasm] + pmet_r_3818 [endoplasmic reticulum membrane] -> phosphatidyl-L-serine (1-16:1, 2-18:1) [Golgi membrane]. phosphatidyl-L-serine (1-16:1, 2-18:1) transport, ER membrane-Golgi membrane (No1), encoded by NEO1.
- phosphatidyl-L-serine (1-16:1, 2-18:1) [endoplasmic reticulum membrane] + 1.0288e-10 prot_W0TIS0 [cytoplasm] -> phosphatidyl-L-serine (1-16:1, 2-18:1) [cell envelope]. phosphatidyl-L-serine (1-16:1, 2-18:1) transport, ER membrane-cell envelope (No1), encoded by NEO1.
- phosphatidyl-L-serine (1-16:1, 2-18:1) [cell envelope] + 1.0288e-10 prot_W0TIS0 [cytoplasm] -> phosphatidyl-L-serine (1-16:1, 2-18:1) [endoplasmic reticulum membrane]. phosphatidyl-L-serine (1-16:1, 2-18:1) transport, ER membrane-cell envelope (reversible) (No1), encoded by NEO1.
- 1.0288e-10 prot_W0T657 [cytoplasm] + pmet_r_3818_REV [Golgi membrane] -> phosphatidyl-L-serine (1-16:1, 2-18:1) [endoplasmic reticulum membrane]. phosphatidyl-L-serine (1-16:1, 2-18:1) transport, ER membrane-Golgi membrane (reversible) (No2), encoded by DNF3.
- 1.0288e-10 prot_W0T657 [cytoplasm] + pmet_r_3819 [endoplasmic reticulum membrane] -> phosphatidyl-L-serine (1-18:0, 2-18:1) [Golgi membrane]. phosphatidyl-L-serine (1-18:0, 2-18:1) transport, ER membrane-Golgi membrane (No2), encoded by DNF3.
- phosphatidyl-L-serine (1-18:0, 2-18:1) -> pmet_r_3819_REV in the Golgi membrane. phosphatidyl-L-serine (1-18:0, 2-18:1) transport, ER membrane-Golgi membrane (reversible) (arm), encoded by NEO1 or DNF3.
- 1.0288e-10 prot_W0TIS0 [cytoplasm] + pmet_r_3819_REV [Golgi membrane] -> phosphatidyl-L-serine (1-18:0, 2-18:1) [endoplasmic reticulum membrane]. phosphatidyl-L-serine (1-18:0, 2-18:1) transport, ER membrane-Golgi membrane (reversible) (No1), encoded by NEO1.
- phosphatidyl-L-serine (1-18:0, 2-18:1) [endoplasmic reticulum membrane] -> 0.790072 phosphatidyl-L-serine backbone [endoplasmic reticulum membrane] + 0.284483 C18:0 chain [cytoplasm] + 0.282467 C18:1 chain [cytoplasm]. phosphatidyl-L-serine (1-18:0, 2-18:1) [endoplasmic reticulum membrane] SLIME rxn, no gene assigned.
- phosphatidyl-L-serine (1-18:0, 2-18:1) [endoplasmic reticulum membrane] -> phosphatidyl-L-serine (1-18:0, 2-18:1) [mitochondrial membrane]. phosphatidyl-L-serine (1-18:0, 2-18:1) transport, ER membrane-mitochondrial membrane, no gene assigned.
- phosphatidyl-L-serine (1-18:0, 2-18:1) [mitochondrial membrane] -> phosphatidyl-L-serine (1-18:0, 2-18:1) [endoplasmic reticulum membrane]. phosphatidyl-L-serine (1-18:0, 2-18:1) transport, ER membrane-mitochondrial membrane (reversible), no gene assigned.
- phosphatidyl-L-serine (1-18:0, 2-18:1) [endoplasmic reticulum membrane] -> phosphatidyl-L-serine (1-18:0, 2-18:1) [vacuolar membrane]. phosphatidyl-L-serine (1-18:0, 2-18:1) transport, ER membrane-vacuolar membrane, no gene assigned.
- phosphatidyl-L-serine (1-18:0, 2-18:1) [vacuolar membrane] -> phosphatidyl-L-serine (1-18:0, 2-18:1) [endoplasmic reticulum membrane]. phosphatidyl-L-serine (1-18:0, 2-18:1) transport, ER membrane-vacuolar membrane (reversible), no gene assigned.
- phosphatidyl-L-serine (1-18:0, 2-18:1) -> pmet_r_3819 in the endoplasmic reticulum membrane. phosphatidyl-L-serine (1-18:0, 2-18:1) transport, ER membrane-Golgi membrane (arm), encoded by NEO1 or DNF3.
- 1.0288e-10 prot_W0TIS0 [cytoplasm] + pmet_r_3819 [endoplasmic reticulum membrane] -> phosphatidyl-L-serine (1-18:0, 2-18:1) [Golgi membrane]. phosphatidyl-L-serine (1-18:0, 2-18:1) transport, ER membrane-Golgi membrane (No1), encoded by NEO1.
- phosphatidyl-L-serine (1-18:0, 2-18:1) [endoplasmic reticulum membrane] + 1.0288e-10 prot_W0TIS0 [cytoplasm] -> phosphatidyl-L-serine (1-18:0, 2-18:1) [cell envelope]. phosphatidyl-L-serine (1-18:0, 2-18:1) transport, ER membrane-cell envelope (No1), encoded by NEO1.
- phosphatidyl-L-serine (1-18:0, 2-18:1) [cell envelope] + 1.0288e-10 prot_W0TIS0 [cytoplasm] -> phosphatidyl-L-serine (1-18:0, 2-18:1) [endoplasmic reticulum membrane]. phosphatidyl-L-serine (1-18:0, 2-18:1) transport, ER membrane-cell envelope (reversible) (No1), encoded by NEO1.
- 1.0288e-10 prot_W0T657 [cytoplasm] + pmet_r_3819_REV [Golgi membrane] -> phosphatidyl-L-serine (1-18:0, 2-18:1) [endoplasmic reticulum membrane]. phosphatidyl-L-serine (1-18:0, 2-18:1) transport, ER membrane-Golgi membrane (reversible) (No2), encoded by DNF3.
- 1.0288e-10 prot_W0T657 [cytoplasm] + pmet_r_3820 [endoplasmic reticulum membrane] -> phosphatidyl-L-serine (1-18:1, 2-18:1) [Golgi membrane]. phosphatidyl-L-serine (1-18:1, 2-18:1) transport, ER membrane-Golgi membrane (No2), encoded by DNF3.
- phosphatidyl-L-serine (1-18:1, 2-18:1) -> pmet_r_3820_REV in the Golgi membrane. phosphatidyl-L-serine (1-18:1, 2-18:1) transport, ER membrane-Golgi membrane (reversible) (arm), encoded by NEO1 or DNF3.
- 1.0288e-10 prot_W0TIS0 [cytoplasm] + pmet_r_3820_REV [Golgi membrane] -> phosphatidyl-L-serine (1-18:1, 2-18:1) [endoplasmic reticulum membrane]. phosphatidyl-L-serine (1-18:1, 2-18:1) transport, ER membrane-Golgi membrane (reversible) (No1), encoded by NEO1.
- phosphatidyl-L-serine (1-18:1, 2-18:1) [endoplasmic reticulum membrane] -> 0.788056 phosphatidyl-L-serine backbone [endoplasmic reticulum membrane] + 0.564934 C18:1 chain [cytoplasm]. phosphatidyl-L-serine (1-18:1, 2-18:1) [endoplasmic reticulum membrane] SLIME rxn, no gene assigned.
- phosphatidyl-L-serine (1-18:1, 2-18:1) [endoplasmic reticulum membrane] -> phosphatidyl-L-serine (1-18:1, 2-18:1) [mitochondrial membrane]. phosphatidyl-L-serine (1-18:1, 2-18:1) transport, ER membrane-mitochondrial membrane, no gene assigned.
- phosphatidyl-L-serine (1-18:1, 2-18:1) [mitochondrial membrane] -> phosphatidyl-L-serine (1-18:1, 2-18:1) [endoplasmic reticulum membrane]. phosphatidyl-L-serine (1-18:1, 2-18:1) transport, ER membrane-mitochondrial membrane (reversible), no gene assigned.
- phosphatidyl-L-serine (1-18:1, 2-18:1) [endoplasmic reticulum membrane] -> phosphatidyl-L-serine (1-18:1, 2-18:1) [vacuolar membrane]. phosphatidyl-L-serine (1-18:1, 2-18:1) transport, ER membrane-vacuolar membrane, no gene assigned.
- phosphatidyl-L-serine (1-18:1, 2-18:1) [vacuolar membrane] -> phosphatidyl-L-serine (1-18:1, 2-18:1) [endoplasmic reticulum membrane]. phosphatidyl-L-serine (1-18:1, 2-18:1) transport, ER membrane-vacuolar membrane (reversible), no gene assigned.
- phosphatidyl-L-serine (1-18:1, 2-18:1) -> pmet_r_3820 in the endoplasmic reticulum membrane. phosphatidyl-L-serine (1-18:1, 2-18:1) transport, ER membrane-Golgi membrane (arm), encoded by NEO1 or DNF3.
- 1.0288e-10 prot_W0TIS0 [cytoplasm] + pmet_r_3820 [endoplasmic reticulum membrane] -> phosphatidyl-L-serine (1-18:1, 2-18:1) [Golgi membrane]. phosphatidyl-L-serine (1-18:1, 2-18:1) transport, ER membrane-Golgi membrane (No1), encoded by NEO1.
- phosphatidyl-L-serine (1-18:1, 2-18:1) [endoplasmic reticulum membrane] + 1.0288e-10 prot_W0TIS0 [cytoplasm] -> phosphatidyl-L-serine (1-18:1, 2-18:1) [cell envelope]. phosphatidyl-L-serine (1-18:1, 2-18:1) transport, ER membrane-cell envelope (No1), encoded by NEO1.
- phosphatidyl-L-serine (1-18:1, 2-18:1) [cell envelope] + 1.0288e-10 prot_W0TIS0 [cytoplasm] -> phosphatidyl-L-serine (1-18:1, 2-18:1) [endoplasmic reticulum membrane]. phosphatidyl-L-serine (1-18:1, 2-18:1) transport, ER membrane-cell envelope (reversible) (No1), encoded by NEO1.
- 1.0288e-10 prot_W0T657 [cytoplasm] + pmet_r_3820_REV [Golgi membrane] -> phosphatidyl-L-serine (1-18:1, 2-18:1) [endoplasmic reticulum membrane]. phosphatidyl-L-serine (1-18:1, 2-18:1) transport, ER membrane-Golgi membrane (reversible) (No2), encoded by DNF3.
- H2O [endoplasmic reticulum membrane] + ATP [endoplasmic reticulum membrane] + phospholipid [endoplasmic reticulum membrane] + 7.8468e-07 prot_W0T657 [cytoplasm] -> H+ [endoplasmic reticulum membrane] + phosphate [endoplasmic reticulum membrane] + phospholipid [Golgi membrane] + ADP [endoplasmic reticulum membrane]. Probable phospholipid-transporting ATPase DNF3 (EC 3.6.3.1) (Aminophospholipid translocase) (APT) (Phospholipid translocase) (PLT) (No1), encoded by DNF3.
- 48.0515 prot_pool -> prot_W0T6C5 in the cytoplasm. draw_prot_W0T6C5, encoded by PBN1.
- 25.199 prot_pool -> prot_W0T6D1 in the cytoplasm. draw_prot_W0T6D1, encoded by ADK1.
- 117.041 prot_pool -> prot_W0T6D8 in the cytoplasm. draw_prot_W0T6D8, encoded by GDH2.
- 34.2771 prot_pool -> prot_W0T6K8 in the cytoplasm. draw_prot_W0T6K8, encoded by ECM31.
- 50.0225 prot_pool -> prot_W0T6M2 in the cytoplasm. draw_prot_W0T6M2, encoded by TYR1.
- 100.197 prot_pool -> prot_W0T6Q3 in the cytoplasm. draw_prot_W0T6Q3, encoded by TPS2.
- 37.0354 prot_pool -> prot_W0T6Q9 in the cytoplasm. draw_prot_W0T6Q9, encoded by RBK1.
- 54.3341 prot_pool -> prot_W0T6R0 in the cytoplasm. draw_prot_W0T6R0, encoded by COX15.
- 37.8904 prot_pool -> prot_W0T6R3 in the cytoplasm. draw_prot_W0T6R3, encoded by HEM2.
- 46.879 prot_pool -> prot_W0T6U1 in the cytoplasm. draw_prot_W0T6U1, encoded by GPI14.
- 21.7161 prot_pool -> prot_W0T6V3 in the cytoplasm. draw_prot_W0T6V3, encoded by HAM1.
- H2O + ribonucleoside 5'-triphosphate + 6.1866e-07 prot_W0T6V3 -> diphosphate + H+ + ribonucleoside 5'-phosphate in the cytoplasm. nucleoside-triphosphate diphosphohydrolase (No1), encoded by HAM1.
- dTTP + H2O + 6.4599e-06 prot_W0T6V3 -> diphosphate + dTMP + H+ in the cytoplasm. dTTP diphosphohydrolase (No1), encoded by HAM1.
- dTMP + H2O -> phosphate + thymidine in the cytoplasm. 5'-nucleotidase (dTMP), no gene assigned.
- ATP + thymidine -> ADP + dTMP + H+ in the cytoplasm. thymidine kinase (ATP:thymidine), no gene assigned.
- thymidine [cytoplasm] -> thymidine [extracellular]. thymidine transport (reversible), no gene assigned.
- thymidine [extracellular] -> thymidine [cytoplasm]. thymidine transport, no gene assigned.
- H2O + 2'-deoxyribonucleoside 5'-triphosphate + 6.1866e-07 prot_W0T6V3 -> diphosphate + H+ + 2'-deoxyribonucleoside 5'-phosphate in the cytoplasm. Inosine triphosphate pyrophosphatase (ITPase) (Inosine triphosphatase) (EC 3.6.1.9) (Hydroxylaminopurine sensitivity protein 1) (Non-canonical purine NTP pyrophosphatase) (Non-standard purine NTP pyrophosphatase) (Nucleoside-triphosphate diphosphatase) (Nucleoside-triphosphate pyrophosphatase) (NTPase) (No1), encoded by HAM1.
- diphosphate + H+ + 2'-deoxyribonucleoside 5'-phosphate + 3.5162e-06 prot_W0T6V3 -> H2O + 2'-deoxyribonucleoside 5'-triphosphate in the cytoplasm. Inosine triphosphate pyrophosphatase (ITPase) (Inosine triphosphatase) (EC 3.6.1.9) (Hydroxylaminopurine sensitivity protein 1) (Non-canonical purine NTP pyrophosphatase) (Non-standard purine NTP pyrophosphatase) (Nucleoside-triphosphate diphosphatase) (Nucleoside-triphosphate pyrophosphatase) (NTPase) (reversible) (No1), encoded by HAM1.
- 28.8538 prot_pool -> prot_W0T6W1 in the cytoplasm. draw_prot_W0T6W1, encoded by GPM1.
- 44.1674 prot_pool -> prot_W0T6Z6 in the cytoplasm. draw_prot_W0T6Z6, encoded by SRT1.
- 54.7654 prot_pool -> prot_W0T717 in the cytoplasm. draw_prot_W0T717, encoded by GSH2.
- 48.2756 prot_pool -> prot_W0T718 in the cytoplasm. draw_prot_W0T718, encoded by AAT1.
- 37.4429 prot_pool -> prot_W0T754 in the cytoplasm. draw_prot_W0T754, encoded by URH1.
- 64.4294 prot_pool -> prot_W0T778 in the cytoplasm. draw_prot_W0T778, encoded by ARG2.
- 72.7207 prot_pool -> prot_W0T789 in the cytoplasm. draw_prot_W0T789, encoded by SIR2.
- 51.3552 prot_pool -> prot_W0T797 in the cytoplasm. draw_prot_W0T797, encoded by GLG1.
- 16.3397 prot_pool -> prot_W0T7A9 in the cytoplasm. draw_prot_W0T7A9, encoded by TRX3.
- 87.1924 prot_pool -> prot_W0T7F0 in the cytoplasm. draw_prot_W0T7F0, encoded by TGL4.
- 54.1903 prot_pool -> prot_W0T7F7 in the cytoplasm. draw_prot_W0T7F7, encoded by CYS4.
- 24.2818 prot_pool -> prot_W0T7G3 in the cytoplasm. draw_prot_W0T7G3, encoded by OPI3.
- 179.733 prot_pool -> prot_W0T7J1 in the cytoplasm. draw_prot_W0T7J1, encoded by DNF2.
- H+ [extracellular] + O-phosphoethanolamine [extracellular] + 0.00012237 prot_W0T7J1 [cytoplasm] -> H+ [cytoplasm] + O-phosphoethanolamine [cytoplasm]. O-Phosphoryl-Ethanolamine transport in via proton symport (No1), encoded by DNF2.
- H+ [cytoplasm] + O-phosphoethanolamine [cytoplasm] -> H+ [endoplasmic reticulum] + O-phosphoethanolamine [endoplasmic reticulum]. O-phosphoethanolamine transport, no gene assigned.
- H+ [endoplasmic reticulum] + O-phosphoethanolamine [endoplasmic reticulum] -> H+ [cytoplasm] + O-phosphoethanolamine [cytoplasm]. O-phosphoethanolamine transport (reversible), no gene assigned.
- H+ [cytoplasm] + O-phosphoethanolamine [cytoplasm] + 0.00012237 prot_W0T7J1 [cytoplasm] -> H+ [extracellular] + O-phosphoethanolamine [extracellular]. O-Phosphoryl-Ethanolamine transport in via proton symport (reversible) (No1), encoded by DNF2.
- 22.6876 prot_pool -> prot_W0T7J3 in the cytoplasm. draw_prot_W0T7J3, encoded by MET14.
- 54.1446 prot_pool -> prot_W0T7J6 in the cytoplasm. draw_prot_W0T7J6, encoded by ADE13.
- 85.0607 prot_pool -> prot_W0T7K6 in the cytoplasm. draw_prot_W0T7K6, encoded by ACO2.
- 76.3077 prot_pool -> prot_W0T7M0 in the cytoplasm. draw_prot_W0T7M0, encoded by ILV2.
- 38.164 prot_pool -> prot_W0T7P9 in the cytoplasm. draw_prot_W0T7P9, encoded by IFA38.
- 38.7208 prot_pool -> prot_W0T7S8 in the cytoplasm. draw_prot_W0T7S8, encoded by GET3.
- 60.5499 prot_pool -> prot_W0T7V7 in the cytoplasm. draw_prot_W0T7V7, encoded by HIS7.
- 44.3256 prot_pool -> prot_W0T7X4 in the cytoplasm. draw_prot_W0T7X4, encoded by SCS7.
- ceramide-1 (C24) [endoplasmic reticulum] + H+ [endoplasmic reticulum] + NADPH [endoplasmic reticulum] + oxygen [endoplasmic reticulum] + 7.5689e-05 prot_W0T7X4 [cytoplasm] -> ceramide-2' (C24) [endoplasmic reticulum] + H2O [endoplasmic reticulum] + NADP(+) [endoplasmic reticulum]. ceramide-1 hydroxylase (24C) (No1), encoded by SCS7.
- ceramide-2' (C24) [endoplasmic reticulum] -> ceramide-2' (C24) [Golgi]. ceramide-2' (sphinganine:n-C24:0OH) transport, no gene assigned.
- ceramide-2' (C24) [Golgi] + 1-phosphatidyl-1D-myo-inositol (1-16:0, 2-16:1) [Golgi membrane] -> inositol-P-ceramide B' (C24) [Golgi] + diglyceride (1-16:0, 2-16:1) [Golgi membrane]. IPC synthase (PI (1-16:0, 2-16:1) ceramide-2' (C24)) (EC 2.-.-.-), encoded by KEI1 and AUR1.
- inositol-P-ceramide B' (C24) [Golgi] -> 0.910264 inositol-P-ceramide backbone [Golgi] + 0.284483 C18:0 chain [cytoplasm] + 0.368644 C24:0 chain [cytoplasm]. inositol-P-ceramide B' (C24) [Golgi] SLIME rxn, no gene assigned.
- inositol-P-ceramide backbone [Golgi] -> inositol-P-ceramide backbone [cytoplasm]. inositol-P-ceramide transport, no gene assigned.
- inositol-P-ceramide B' (C24) [Golgi] -> inositol-P-ceramide B' (C24) [endoplasmic reticulum]. IPC transport, no gene assigned.
- inositol-P-ceramide B' (C24) [endoplasmic reticulum] -> inositol-P-ceramide B' (C24) [Golgi]. IPC transport (reversible), no gene assigned.
- diglyceride (1-16:0, 2-16:1) [Golgi membrane] -> diglyceride (1-16:0, 2-16:1) [endoplasmic reticulum membrane]. diglyceride (1-16:0, 2-16:1) transport, ER membrane-Golgi membrane (reversible), no gene assigned.
- diglyceride (1-16:0, 2-16:1) [endoplasmic reticulum membrane] -> diglyceride (1-16:0, 2-16:1) [Golgi membrane]. diglyceride (1-16:0, 2-16:1) transport, ER membrane-Golgi membrane, no gene assigned.
- diglyceride (1-16:0, 2-16:1) [endoplasmic reticulum membrane] -> 0.568922 diglyceride backbone [endoplasmic reticulum membrane] + 0.256429 C16:0 chain [cytoplasm] + 0.254413 C16:1 chain [cytoplasm]. diglyceride (1-16:0, 2-16:1) [endoplasmic reticulum membrane] SLIME rxn, no gene assigned.
- diglyceride backbone [endoplasmic reticulum membrane] -> diglyceride backbone [cytoplasm]. diglyceride transport, no gene assigned.
- diglyceride (1-16:0, 2-16:1) [endoplasmic reticulum membrane] -> diglyceride (1-16:0, 2-16:1) [cytoplasm]. diglyceride (1-16:0, 2-16:1) transport, cytoplasm-ER membrane (reversible), no gene assigned.
- diglyceride (1-16:0, 2-16:1) [cytoplasm] -> diglyceride (1-16:0, 2-16:1) [endoplasmic reticulum membrane]. diglyceride (1-16:0, 2-16:1) transport, cytoplasm-ER membrane, no gene assigned.
- diglyceride (1-16:0, 2-16:1) [cytoplasm] -> diglyceride (1-16:0, 2-16:1) [lipid particle]. diglyceride (1-16:0, 2-16:1) transport, cytoplasm-lipid particle, no gene assigned.
- diglyceride (1-16:0, 2-16:1) [lipid particle] -> diglyceride (1-16:0, 2-16:1) [cytoplasm]. diglyceride (1-16:0, 2-16:1) transport, cytoplasm-lipid particle (reversible), no gene assigned.
- diglyceride (1-16:0, 2-16:1) [cytoplasm] -> diglyceride (1-16:0, 2-16:1) [nucleus]. diglyceride (1-16:0, 2-16:1) transport, nucleus-cytoplasm (reversible), no gene assigned.
- diglyceride (1-16:0, 2-16:1) [nucleus] -> diglyceride (1-16:0, 2-16:1) [cytoplasm]. diglyceride (1-16:0, 2-16:1) transport, nucleus-cytoplasm, no gene assigned.
- diglyceride (1-16:0, 2-16:1) [cytoplasm] -> diglyceride (1-16:0, 2-16:1) [mitochondrial membrane]. diglyceride (1-16:0, 2-16:1) transport, mitochondrial membrane-cytoplasm (reversible), no gene assigned.
- diglyceride (1-16:0, 2-16:1) [mitochondrial membrane] -> diglyceride (1-16:0, 2-16:1) [cytoplasm]. diglyceride (1-16:0, 2-16:1) transport, mitochondrial membrane-cytoplasm, no gene assigned.
- ceramide-2' (C24) [Golgi] + 1-phosphatidyl-1D-myo-inositol (1-16:1, 2-16:1) [Golgi membrane] -> inositol-P-ceramide B' (C24) [Golgi] + diglyceride (1-16:1, 2-16:1) [Golgi membrane]. IPC synthase (PI (1-16:1, 2-16:1) ceramide-2' (C24)) (EC 2.-.-.-), encoded by KEI1 and AUR1.
- diglyceride (1-16:1, 2-16:1) [Golgi membrane] -> diglyceride (1-16:1, 2-16:1) [endoplasmic reticulum membrane]. diglyceride (1-16:1, 2-16:1) transport, ER membrane-Golgi membrane (reversible), no gene assigned.
- diglyceride (1-16:1, 2-16:1) [endoplasmic reticulum membrane] -> diglyceride (1-16:1, 2-16:1) [Golgi membrane]. diglyceride (1-16:1, 2-16:1) transport, ER membrane-Golgi membrane, no gene assigned.
- diglyceride (1-16:1, 2-16:1) [endoplasmic reticulum membrane] -> 0.56489 diglyceride backbone [endoplasmic reticulum membrane] + 0.508826 C16:1 chain [cytoplasm]. diglyceride (1-16:1, 2-16:1) [endoplasmic reticulum membrane] SLIME rxn, no gene assigned.
- diglyceride (1-16:1, 2-16:1) [endoplasmic reticulum membrane] -> diglyceride (1-16:1, 2-16:1) [cytoplasm]. diglyceride (1-16:1, 2-16:1) transport, cytoplasm-ER membrane (reversible), no gene assigned.
- diglyceride (1-16:1, 2-16:1) [cytoplasm] -> diglyceride (1-16:1, 2-16:1) [endoplasmic reticulum membrane]. diglyceride (1-16:1, 2-16:1) transport, cytoplasm-ER membrane, no gene assigned.
- diglyceride (1-16:1, 2-16:1) [cytoplasm] -> diglyceride (1-16:1, 2-16:1) [lipid particle]. diglyceride (1-16:1, 2-16:1) transport, cytoplasm-lipid particle, no gene assigned.
- diglyceride (1-16:1, 2-16:1) [lipid particle] -> diglyceride (1-16:1, 2-16:1) [cytoplasm]. diglyceride (1-16:1, 2-16:1) transport, cytoplasm-lipid particle (reversible), no gene assigned.
- diglyceride (1-16:1, 2-16:1) [cytoplasm] -> diglyceride (1-16:1, 2-16:1) [nucleus]. diglyceride (1-16:1, 2-16:1) transport, nucleus-cytoplasm (reversible), no gene assigned.
- diglyceride (1-16:1, 2-16:1) [nucleus] -> diglyceride (1-16:1, 2-16:1) [cytoplasm]. diglyceride (1-16:1, 2-16:1) transport, nucleus-cytoplasm, no gene assigned.
- diglyceride (1-16:1, 2-16:1) [cytoplasm] -> diglyceride (1-16:1, 2-16:1) [mitochondrial membrane]. diglyceride (1-16:1, 2-16:1) transport, mitochondrial membrane-cytoplasm (reversible), no gene assigned.
- diglyceride (1-16:1, 2-16:1) [mitochondrial membrane] -> diglyceride (1-16:1, 2-16:1) [cytoplasm]. diglyceride (1-16:1, 2-16:1) transport, mitochondrial membrane-cytoplasm, no gene assigned.
- ceramide-2' (C24) [Golgi] + 1-phosphatidyl-1D-myo-inositol (1-18:0, 2-16:1) [Golgi membrane] -> inositol-P-ceramide B' (C24) [Golgi] + diglyceride (1-18:0, 2-16:1) [Golgi membrane]. IPC synthase (PI (1-18:0, 2-16:1) ceramide-2' (C24)) (EC 2.-.-.-), encoded by KEI1 and AUR1.
- diglyceride (1-18:0, 2-16:1) [Golgi membrane] -> diglyceride (1-18:0, 2-16:1) [endoplasmic reticulum membrane]. diglyceride (1-18:0, 2-16:1) transport, ER membrane-Golgi membrane (reversible), no gene assigned.
- diglyceride (1-18:0, 2-16:1) [endoplasmic reticulum membrane] -> diglyceride (1-18:0, 2-16:1) [Golgi membrane]. diglyceride (1-18:0, 2-16:1) transport, ER membrane-Golgi membrane, no gene assigned.
- diglyceride (1-18:0, 2-16:1) [endoplasmic reticulum membrane] -> 0.59496 diglyceride backbone [endoplasmic reticulum membrane] + 0.254413 C16:1 chain [cytoplasm] + 0.284483 C18:0 chain [cytoplasm]. diglyceride (1-18:0, 2-16:1) [endoplasmic reticulum membrane] SLIME rxn, no gene assigned.
- diglyceride (1-18:0, 2-16:1) [endoplasmic reticulum membrane] -> diglyceride (1-18:0, 2-16:1) [cytoplasm]. diglyceride (1-18:0, 2-16:1) transport, cytoplasm-ER membrane (reversible), no gene assigned.
- diglyceride (1-18:0, 2-16:1) [cytoplasm] -> diglyceride (1-18:0, 2-16:1) [endoplasmic reticulum membrane]. diglyceride (1-18:0, 2-16:1) transport, cytoplasm-ER membrane, no gene assigned.
- diglyceride (1-18:0, 2-16:1) [cytoplasm] -> diglyceride (1-18:0, 2-16:1) [lipid particle]. diglyceride (1-18:0, 2-16:1) transport, cytoplasm-lipid particle, no gene assigned.
- diglyceride (1-18:0, 2-16:1) [lipid particle] -> diglyceride (1-18:0, 2-16:1) [cytoplasm]. diglyceride (1-18:0, 2-16:1) transport, cytoplasm-lipid particle (reversible), no gene assigned.